L-lysine degradation via saccharopine pathway in Spirosoma oryzae

Class: Amino-acid degradation. Proteins placed by automatic annotation (unreviewed entries).

Sub-pathway: glutaryl-CoA from L-lysine
Step 6 of 6: dihydrolipoyllysine-residue succinyltransferase (EC 2.3.1.61). Genes: CLV58_104106 (A0A2T0TBD3)
  N(6)-[(R)-dihydrolipoyl]-L-lysyl-[protein] + succinyl-CoA = N(6)-[(R)-S(8)-succinyldihydrolipoyl]-L-lysyl-[protein] + CoA [RHEA:15213]
